EMBL GEMs Thalassospira australica NP3b2: Methylglyoxal Metabolism
Organism: Thalassospira australica NP3b2
4 reactions and 9 genes.
The model file names no subsystems; reactions are grouped by the subsystem or pathway that their identifiers have in BiGG, VMH, KEGG or MetaCyc, so a group may be only a fragment of its pathway.

1. Methylglyoxal synthase (MGSA), EC 4.2.3.3
   Dihydroxyacetone phosphate -> Methylglyoxal + Phosphate  (cytosol)
   Genes: WP_033068015.1 or WP_033069218.1 (can also be spontaneous)

2. Aldose reductase (methylglyoxal) (ALR2), EC 1.1.1.-
   H+ + Methylglyoxal + NADPH -> Acetol + NADP+  (cytosol)
   Genes: WP_033067189.1 or WP_033067613.1 or WP_033068164.1 or WP_033068550.1

3. Lactoylglutathione lyase (LGTHL), EC 4.4.1.5
   Reduced glutathione + Methylglyoxal -> (R)-S-Lactoylglutathione  (cytosol)
   Genes: WP_033069783.1

4. Hydroxyacylglutathione hydrolase (GLYOX), EC 3.1.2.6
   H2O + (R)-S-Lactoylglutathione -> Reduced glutathione + H+ + D-Lactate  (cytosol)
   Genes: WP_033067389.1 or WP_033068983.1